Phosphatidylethanolamine biosynthesis in Nitrincola lacisaponensis

Class: Phospholipid metabolism. Proteins placed by automatic annotation (unreviewed entries).

Sub-pathway: phosphatidylethanolamine from CDP-diacylglycerol
Step 2 of 2: phosphatidylserine decarboxylase (EC 4.1.1.65). Genes: psd (ADINL_1152, A0A063Y605)
  a 1,2-diacyl-sn-glycero-3-phospho-L-serine + H(+) = a 1,2-diacyl-sn-glycero-3-phosphoethanolamine + CO2 [RHEA:20828]
